Organism: Vreelandella populi. Proteins placed by automatic annotation (unreviewed entries).

Sub-pathway: biotin from 7,8-diaminononanoate
Step 2 of 2: biotin synthase (EC 2.8.1.6). Genes: bioB (ELY37_11685, A0A433LDF6)
  (4R,5S)-dethiobiotin + (sulfur carrier)-SH + 2 reduced [2Fe-2S]-[ferredoxin] + 2 S-adenosyl-L-methionine = (sulfur carrier)-H + biotin + 2 5'-deoxyadenosine + 2 L-methionine + 2 oxidized [2Fe-2S]-[ferredoxin] [RHEA:22060]

Pathway: biotin biosynthesis (cofactor biosynthesis) in Vreelandella populi.
